Protoheme biosynthesis in Vigna angularis var. angularis

Class: Porphyrin-containing compound metabolism. Proteins placed by automatic annotation (unreviewed entries).

Sub-pathway: protoheme from protoporphyrin-IX
Step 1 of 1: protoporphyrin ferrochelatase (EC 4.98.1.1). Genes: Vigan.01G066800 (VIGAN_01066800, A0A0S3QXY6), Vigan.02G197000 (VIGAN_02197000, A0A0S3RF18), Vigan.11G222700 (VIGAN_11222700, A0A0S3TC64)
  heme b + 2 H(+) = protoporphyrin IX + Fe(2+) [RHEA:22584]
